Pyridoxine 5'-phosphate biosynthesis in Phasianus colchicus

Class: Cofactor biosynthesis. Proteins placed by automatic annotation (unreviewed entries).

Sub-pathway: pyridoxine 5'-phosphate from D-erythrose 4-phosphate
Step 3 of 5: phosphoserine transaminase (EC 2.6.1.52). Genes: PSAT1 (A0A669QAZ1)
  O-phospho-L-serine + 2-oxoglutarate = 3-phosphooxypyruvate + L-glutamate [RHEA:14329]
